Galactose metabolism - Paracoccus contaminans
KEGG pathway pcon00052
Organism: Paracoccus contaminans (Prokaryotes > Bacteria > Alphaproteobacteria > Paracoccus)
Projected from a reference pathway through KEGG orthologs, so not all of it need apply to this organism.
Class: Metabolism > Carbohydrate metabolism

[UDP-Galf biosynthesis, UDP-Glc => UDP-Galf (module M01004, complete in this genome)]
1. UDP-glucose <=> UDP-alpha-D-galactose (R00291, EC 5.1.3.2). Catalysed by UDP-glucose 4-epimerase: B0A89_04210, B0A89_09355.
2. UDP-alpha-D-galactose <=> UDP-alpha-D-galactofuranose (R00505, EC 5.4.99.9). Catalysed by UDP-galactopyranose mutase: B0A89_05670.

[Further reactions]
- D-Galactose <=> alpha-D-Galactose (R10619, EC 5.1.3.3). Catalysed by aldose 1-epimerase: B0A89_06260.
- 2-Dehydro-3-deoxy-D-galactonate => 2-Dehydro-3-deoxy-6-phospho-D-galactonate. ATP + 2-Dehydro-3-deoxy-D-galactonate <=> ADP + 2-Dehydro-3-deoxy-6-phospho-D-galactonate (R03387, EC 2.7.1.58). Catalysed by 2-dehydro-3-deoxygalactonokinase: B0A89_06265.
- 2-Dehydro-3-deoxy-6-phospho-D-galactonate => D-Glyceraldehyde 3-phosphate. 2-Dehydro-3-deoxy-6-phospho-D-galactonate <=> Pyruvate + D-Glyceraldehyde 3-phosphate (R01064, EC 4.1.2.21). Catalysed by 2-dehydro-3-deoxyphosphogalactonate aldolase: B0A89_06270.
- Galactitol => D-Tagatose. Galactitol + NAD+ <=> D-Tagatose + NADH + H+ (R02928, EC 1.1.1.16). Catalysed by galactitol 2-dehydrogenase / sorbitol dehydrogenase: B0A89_13450.
- D-Tagatose 6-phosphate <=> D-Tagatose 1,6-bisphosphate. D-Tagatose 6-phosphate + ATP <=> D-Tagatose 1,6-bisphosphate + ADP (R03236, EC 2.7.1.11). Catalysed by 6-phosphofructokinase 2: B0A89_03350.
- D-Tagatose 6-phosphate <=> D-Tagatose 1,6-bisphosphate. CTP + D-Tagatose 6-phosphate <=> CDP + D-Tagatose 1,6-bisphosphate (R03237, EC 2.7.1.11). Catalysed by 6-phosphofructokinase 2: B0A89_03350.
- D-Tagatose 6-phosphate <=> D-Tagatose 1,6-bisphosphate. UTP + D-Tagatose 6-phosphate <=> UDP + D-Tagatose 1,6-bisphosphate (R03238, EC 2.7.1.11). Catalysed by 6-phosphofructokinase 2: B0A89_03350.
- D-Tagatose 6-phosphate <=> D-Tagatose 1,6-bisphosphate. ITP + D-Tagatose 6-phosphate <=> IDP + D-Tagatose 1,6-bisphosphate (R03239, EC 2.7.1.11). Catalysed by 6-phosphofructokinase 2: B0A89_03350.
- D-Galactose => D-Galactono-1,4-lactone. D-Galactose + NAD+ <=> D-Galactono-1,4-lactone + NADH + H+ (R01094, EC 1.1.1.48). Catalysed by D-galactose 1-dehydrogenase: B0A89_06250.
- D-Galactose => D-Galactono-1,4-lactone. D-Galactose + NADP+ <=> D-Galactono-1,4-lactone + NADPH + H+ (R01097, EC 1.1.1.48). Catalysed by D-galactose 1-dehydrogenase: B0A89_06250.
- D-Glucose 1-phosphate <=> UDP-glucose. UTP + D-Glucose 1-phosphate <=> Diphosphate + UDP-glucose (R00289, EC 2.7.7.9). Catalysed by UTP--glucose-1-phosphate uridylyltransferase: B0A89_09350.

[Modules complete in this genome]
- UDP-Galf biosynthesis, UDP-Glc => UDP-Galf (M01004)
